Organism: Aspergillus leporis. Proteins placed by automatic annotation (unreviewed entries).

Member: glycogen(starch) synthase (EC 2.4.1.11). Genes: BDV29DRAFT_191490 (A0A5N5WYY2)
  [(1->4)-alpha-D-glucosyl](n) + UDP-alpha-D-glucose = [(1->4)-alpha-D-glucosyl](n+1) + UDP + H(+) [RHEA:18549]
Other members. Genes: BDV29DRAFT_155332 (A0A5N5X6W4), BDV29DRAFT_201580 (A0A5N5XHC1)

Pathway: glycogen biosynthesis (glycan biosynthesis) in Aspergillus leporis.
